[NiFe] hydrogenase maturation in Salmonella enterica subsp. enterica serovar Typhimurium str. LT2

Class: Protein modification. Proteins placed by automatic annotation (unreviewed entries).

Member. Genes: hypF (STM2842, Q8ZMJ5)
  C-terminal L-cysteinyl-[HypE protein] + carbamoyl phosphate + ATP + H2O = C-terminal S-carboxamide-L-cysteinyl-[HypE protein] + AMP + phosphate + diphosphate + H(+) [RHEA:55636]
Other members. Genes: hybG (STM3143, Q7CPT0), hypC (STM2856, Q7CPX9), STM1535 (Q8ZPH3)
